External stimuli response > pathogen > defense mechanisms
Solanum lycopersicum, MapMan bin assignment (MapMan store resource 539)

Identifier: 26.9.3
Parent bin: External stimuli response > pathogen
Child terms with annotated genes: External stimuli response > pathogen > defense mechanisms > systemic acquired resistance (SAR) (24); External stimuli response > pathogen > defense mechanisms > defensin activities (35); External stimuli response > pathogen > defense mechanisms > WRKY33-dependent plant immunity (4); External stimuli response > pathogen > defense mechanisms > pathogen polygalacturonase inhibitor (PGIP) (4)

External stimuli response > pathogen > defense mechanisms > systemic acquired resistance (SAR) (24):
- LOC101245171 (MLO-like protein 6)
- LOC101245373 (calmodulin-binding protein 60 D)
- LOC101247526 (transcription factor TGA2.3-like)
- LOC101248289 (calmodulin-binding protein 60 A-like)
- LOC101248759 (protein SAR DEFICIENT 1)
- LOC101252842 (aminotransferase ALD1, chloroplastic)
- LOC101253759 (MLO-like protein 2)
- LOC101255079 (calmodulin-binding protein 60 A-like)
- LOC101255381 (calmodulin-binding protein 60 A-like)
- LOC101255677 (calmodulin-binding protein 60 B)
- LOC101255950 (calmodulin-binding protein 60 B)
- LOC101256262 (protein SAR DEFICIENT 1-like)
- LOC101256576 (calmodulin-binding protein 60 A)
- LOC101258974 (probable flavin-containing monooxygenase 1)
- LOC101259252 (protein SAR DEFICIENT 4)
- LOC101267354 (calmodulin-binding protein 60 B)
- LOC101268806 (calmodulin-binding protein 60 D)
- LOC543600 (transcription factor TGA2.2)
- MLO
- NPR1 (regulatory protein NPR1)
- Solyc03g113940
- Solyc08g006430
- TGA2 (transcription factor TGA2)
- TGA5 (transcription factor TGA5)

External stimuli response > pathogen > defense mechanisms > defensin activities (35):
Solyc07g009050, Solyc01g017870, TGAS118, Solyc10g074443, Solyc11g006950, Solyc07g009100, Solyc07g007710, Solyc07g009080, Solyc01g011435, Solyc07g005655, Solyc07g150108, LOC101263528, Solyc11g006260, Solyc07g007730, Solyc05g012170, Solyc07g150139, Solyc10g074447, Solyc05g012172, LOC101249140, LOC101255212, LOC101265838, Solyc07g009265, Solyc01g011495, TPP3, Solyc07g009020,
LOC101248836, LOC101255877, Solyc07g016120, Solyc05g012177, LOC101244389, Solyc09g074440, Solyc07g007755, Solyc05g012173, Solyc04g072470, Solyc10g074465

External stimuli response > pathogen > defense mechanisms > WRKY33-dependent plant immunity (4):
LOC101268787 LOC101268143 WRKY31 Solyc10g078440

External stimuli response > pathogen > defense mechanisms > pathogen polygalacturonase inhibitor (PGIP) (4):
- LOC101261838 (polygalacturonase inhibitor protein)
- LOC109120437 (probable LRR receptor-like serine/threonine-protein kinase At3g47570)
- Solyc09g014480
- Solyc09g014590
